Methylglyoxal degradation in Peteryoungia glycinendophytica

Class: Secondary metabolite metabolism. Proteins placed by automatic annotation (unreviewed entries).

Sub-pathway: (R)-lactate from methylglyoxal
Step 2 of 2: hydroxyacylglutathione hydrolase (EC 3.1.2.6). Genes: gloB (FJQ55_15160, A0A504UNT6)
  an S-(2-hydroxyacyl)glutathione + H2O = a 2-hydroxy carboxylate + glutathione + H(+) [RHEA:21864]

Not placed at a step:
Other members. Genes: gloA (FJQ55_09180, A0A504UBK7)
